A KEGG organism pathway
Organism: Atribacter laminatus (Prokaryotes > Bacteria > Atribacterota > Atribacter)
Projected from a reference pathway through KEGG orthologs, so not all of it need apply to this organism.

Reactions:
  Dihydropteroate => Dihydrofolate. ATP + Dihydropteroate + L-Glutamate <=> ADP + Orthophosphate + Dihydrofolate (R02237, EC 6.3.2.12, 6.3.2.17). Catalysed by dihydrofolate synthase / folylpolyglutamate synthase: fpgS (RT761_02177).
  4-(beta-D-Ribofuranosyl)aniline 5'-phosphate + 6-Hydroxymethyl-7,8-dihydropterin diphosphate => N-[(7,8-Dihydropterin-6-yl)methyl]-4-(beta-D-ribofuranosyl)aniline 5'-phosphate. 6-Hydroxymethyl-7,8-dihydropterin diphosphate + 4-(beta-D-Ribofuranosyl)aniline 5'-phosphate <=> N-[(7,8-Dihydropterin-6-yl)methyl]-4-(beta-D-ribofuranosyl)aniline 5'-phosphate + Diphosphate (R10339, EC 2.5.1.105). Catalysed by 7,8-dihydropterin-6-yl-methyl-4-(beta-D-ribofuranosyl)aminobenzene 5'-phosphate synthase: rbn_1 (RT761_00162), rbn_2 (RT761_00243), rbn_3 (RT761_01790).
  Tetrahydrofolate <=> THF-L-glutamate. ATP + Tetrahydrofolate + L-Glutamate <=> ADP + Orthophosphate + THF-L-glutamate (R00942, EC 6.3.2.17). Catalysed by dihydrofolate synthase / folylpolyglutamate synthase: fpgS.
  THF-polyglutamate <=> THF-polyglutamate. ATP + THF-polyglutamate(n) + L-Glutamate <=> ADP + Orthophosphate + THF-polyglutamate(n+1) (R04241, EC 6.3.2.17). Catalysed by dihydrofolate synthase / folylpolyglutamate synthase: fpgS.

The pathway described above: Folate biosynthesis - Atribacter laminatus
KEGG pathway alam00790
Class: Metabolism > Metabolism of cofactors and vitamins
